# Biotin metabolism - Selaginella moellendorffii
KEGG pathway smo00780
Organism: Selaginella moellendorffii (Eukaryotes > Plants > other Vascular plants > Ferns)
Derived from the reference map by orthology, which does not show that the pathway is active here.
Class: Metabolism > Metabolism of cofactors and vitamins

Biotin biosynthesis, pimeloyl-ACP/CoA => biotin (module M00123, complete in this genome)
1) Pimeloyl-[acyl-carrier protein] => 8-Amino-7-oxononanoate. Pimeloyl-[acyl-carrier protein] + L-Alanine <=> 8-Amino-7-oxononanoate + Acyl-carrier protein + CO2 (R10124, EC 2.3.1.47). Catalysed by 8-amino-7-oxononanoate synthase: SELMODRAFT_114176, SELMODRAFT_92159.
2) New starting compound: Pimeloyl-CoA => 8-Amino-7-oxononanoate. Pimeloyl-CoA + L-Alanine <=> 8-Amino-7-oxononanoate + CoA + CO2 (R03210, EC 2.3.1.47). Catalysed by 8-amino-7-oxononanoate synthase: SELMODRAFT_114176, SELMODRAFT_92159.
3) 8-Amino-7-oxononanoate => 7,8-Diaminononanoate. S-Adenosyl-L-methionine + 8-Amino-7-oxononanoate <=> S-Adenosyl-4-methylthio-2-oxobutanoate + 7,8-Diaminononanoate (R03231, EC 2.6.1.62). Catalysed by bifunctional dethiobiotin synthetase / spermidine---8-amino-7-oxononanoate transaminase: SELMODRAFT_413615, SELMODRAFT_416628.
4) 7,8-Diaminononanoate => Dethiobiotin. ATP + 7,8-Diaminononanoate + CO2 <=> ADP + Orthophosphate + Dethiobiotin (R03182, EC 6.3.3.3). Catalysed by bifunctional dethiobiotin synthetase / spermidine---8-amino-7-oxononanoate transaminase: SELMODRAFT_413615, SELMODRAFT_416628.
5) Dethiobiotin => Biotin. Dethiobiotin + Sulfur donor + 2 S-Adenosyl-L-methionine + 2 e- + 2 H+ <=> Biotin + 2 L-Methionine + 2 5'-Deoxyadenosine (R01078, EC 2.8.1.6). Catalysed by biotin synthase: SELMODRAFT_114715, SELMODRAFT_165887.

Pimeloyl-ACP biosynthesis, BioC-BioH pathway, malonyl-ACP => pimeloyl-ACP (module M00572, partly present)
1) Malonyl-[acyl-carrier protein] => Malonyl-[acp] methyl ester. Reaction R09543. No gene is listed for this step.
2) Malonyl-[acp] methyl ester => 3-Ketoglutaryl-[acp] methyl ester. Malonyl-[acp] methyl ester + Malonyl-[acyl-carrier protein] <=> 3-Ketoglutaryl-[acp] methyl ester + CO2 + Acyl-carrier protein (R10115, EC 2.3.1.179). Catalysed by 3-oxoacyl-[acyl-carrier-protein] synthase II: SELMODRAFT_129433, SELMODRAFT_131460, SELMODRAFT_149056, SELMODRAFT_158169, SELMODRAFT_171238, SELMODRAFT_229853, SELMODRAFT_230041, SELMODRAFT_230451, SELMODRAFT_230708, SELMODRAFT_231054, SELMODRAFT_233330, SELMODRAFT_446227.
3) 3-Ketoglutaryl-[acp] methyl ester => 3-Hydroxyglutaryl-[acp] methyl ester. 3-Ketoglutaryl-[acp] methyl ester + NADPH + H+ <=> 3-Hydroxyglutaryl-[acp] methyl ester + NADP+ (R10116, EC 1.1.1.100). Catalysed by 3-oxoacyl-[acyl-carrier protein] reductase: SELMODRAFT_179919, SELMODRAFT_228168, SELMODRAFT_230673, SELMODRAFT_271709.
4) 3-Hydroxyglutaryl-[acp] methyl ester => Enoylglutaryl-[acp] methyl ester. 3-Hydroxyglutaryl-[acp] methyl ester <=> Enoylglutaryl-[acp] methyl ester + H2O (R10117, EC 4.2.1.59). Catalysed by 3-hydroxyacyl-[acyl-carrier-protein] dehydratase: SELMODRAFT_4755, SELMODRAFT_68476.
5) Enoylglutaryl-[acp] methyl ester => Glutaryl-[acp] methyl ester. Enoylglutaryl-[acp] methyl ester + NADPH + H+ <=> Glutaryl-[acp] methyl ester + NADP+ (R10118, EC 1.3.1.10). Catalysed by enoyl-[acyl-carrier protein] reductase I: SELMODRAFT_148643, SELMODRAFT_159210.
6) Glutaryl-[acp] methyl ester => 3-Ketopimeloyl-[acp] methyl ester. Glutaryl-[acp] methyl ester + Malonyl-[acyl-carrier protein] <=> 3-Ketopimeloyl-[acp] methyl ester + CO2 + Acyl-carrier protein (R10119, EC 2.3.1.179). Catalysed by 3-oxoacyl-[acyl-carrier-protein] synthase II: SELMODRAFT_129433, SELMODRAFT_131460, SELMODRAFT_149056, SELMODRAFT_158169, SELMODRAFT_171238, SELMODRAFT_229853, SELMODRAFT_230041, SELMODRAFT_230451, SELMODRAFT_230708, SELMODRAFT_231054, SELMODRAFT_233330, SELMODRAFT_446227.
7) 3-Ketopimeloyl-[acp] methyl ester => 3-Hydroxypimeloyl-[acp] methyl ester. 3-Ketopimeloyl-[acp] methyl ester + NADPH + H+ <=> 3-Hydroxypimeloyl-[acp] methyl ester + NADP+ (R10120, EC 1.1.1.100). Catalysed by 3-oxoacyl-[acyl-carrier protein] reductase: SELMODRAFT_179919, SELMODRAFT_228168, SELMODRAFT_230673, SELMODRAFT_271709.
8) 3-Hydroxypimeloyl-[acp] methyl ester => Enoylpimeloyl-[acp] methyl ester. 3-Hydroxypimeloyl-[acp] methyl ester <=> Enoylpimeloyl-[acp] methyl ester + H2O (R10121, EC 4.2.1.59). Catalysed by 3-hydroxyacyl-[acyl-carrier-protein] dehydratase: SELMODRAFT_4755, SELMODRAFT_68476.
9) Enoylpimeloyl-[acp] methyl ester => Pimeloyl-[acyl-carrier protein] methyl ester. Enoylpimeloyl-[acp] methyl ester + NADPH + H+ <=> Pimeloyl-[acyl-carrier protein] methyl ester + NADP+ (R10122, EC 1.3.1.10). Catalysed by enoyl-[acyl-carrier protein] reductase I: SELMODRAFT_148643, SELMODRAFT_159210.
10) Pimeloyl-[acyl-carrier protein] methyl ester => Pimeloyl-[acyl-carrier protein]. Reaction R09725. No gene is listed for this step.

Further reactions
8-Amino-7-(carboxyamino)nonanoate => Dethiobiotin. 8-Amino-7-(carboxyamino)nonanoate + ATP <=> Dethiobiotin + ADP + Orthophosphate (R12934, EC 6.3.3.3). Catalysed by bifunctional dethiobiotin synthetase / spermidine---8-amino-7-oxononanoate transaminase: SELMODRAFT_413615, SELMODRAFT_416628.
8-Amino-7-oxononanoate => 7,8-Diaminononanoate. Spermidine + 8-Amino-7-oxononanoate <=> N-(3-Aminopropyl)-4-aminobutanal + 7,8-Diaminononanoate (R13517, EC 2.6.1.127). Catalysed by bifunctional dethiobiotin synthetase / spermidine---8-amino-7-oxononanoate transaminase: SELMODRAFT_413615, SELMODRAFT_416628.
Biotin => Biotinyl-5'-AMP. ATP + Biotin <=> Diphosphate + Biotinyl-5'-AMP (R01074, EC 6.3.4.10, 6.3.4.11, 6.3.4.15, 6.3.4.9). Catalysed by biotin---protein ligase: SELMODRAFT_80973, SELMODRAFT_88773.
Biotinyl-5'-AMP => Holo-[carboxylase]. Biotinyl-5'-AMP + Apo-[carboxylase] <=> AMP + Holo-[carboxylase] (R05145, EC 6.3.4.10, 6.3.4.11, 6.3.4.15, 6.3.4.9). Catalysed by biotin---protein ligase: SELMODRAFT_80973, SELMODRAFT_88773.

Modules complete in this genome
Biotin biosynthesis, pimeloyl-ACP/CoA => biotin (M00123)
